# Cell division > DNA replication > elongation > DNA polymerase alpha complex > replication fork tethering component POLA2

Organism: Lotus japonicus
Source: MapMan bin assignment (MapMan store resource 543)

Genes assigned to this bin (2):
- lotjagi6g1v0024800
- lotjagi6g1v0101100

Identifier: 13.1.3.1.2
Parent bin: Cell division > DNA replication > elongation > DNA polymerase alpha complex
